Organism: Triticum aestivum
Source: MapMan bin assignment (PLAZA 5.0)

Component MSI1 (2):
LOC123113217 LOC123122733

Component FIE (6):
- LOC123082994 (polycomb group protein FIE1-like)
- LOC123152022 (polycomb group protein FIE1-like)
- LOC123152038 (polycomb group protein FIE1-like)
- TraesCS7A03G0760100
- TraesCS7D03G0194000
- TraesCS7D03G0729800

Component EMF2/VRN2/FIS2 (8):
LOC123043029 LOC123103470 LOC123111672 LOC123121170 LOC123186874 LOC123186887 TraesCSU03G0288900 TraesCSU03G0376900

Catalytic component CLF/SWN/MEA (9):
- LOC123085669 (histone-lysine N-methyltransferase EZ1)
- LOC123092326 (histone-lysine N-methyltransferase EZ1)
- LOC123097675 (histone-lysine N-methyltransferase EZ1)
- LOC123149880 (histone-lysine N-methyltransferase EZ1)
- LOC123154272 (histone-lysine N-methyltransferase CLF)
- LOC123160399 (histone-lysine N-methyltransferase EZ1)
- LOC123161470 (histone-lysine N-methyltransferase EZ1)
- LOC123164379 (histone-lysine N-methyltransferase EZ1)
- LOC123164382 (histone-lysine N-methyltransferase EZ1-like)

MapMan bin: Chromatin organisation > post-translational histone modification > histone lysine methylation > class-I histone methyltransferase activities > PRC2 histone methylation complex > VRN/FIS/EMF core subcomplexes
Identifier: 12.3.3.2.1.1
Parent bin: Chromatin organisation > post-translational histone modification > histone lysine methylation > class-I histone methyltransferase activities > PRC2 histone methylation complex
Child terms with annotated genes: Chromatin organisation > post-translational histone modification > histone lysine methylation > class-I histone methyltransferase activities > PRC2 histone methylation complex > VRN/FIS/EMF core subcomplexes > component MSI1 (2); Chromatin organisation > post-translational histone modification > histone lysine methylation > class-I histone methyltransferase activities > PRC2 histone methylation complex > VRN/FIS/EMF core subcomplexes > component FIE (6); Chromatin organisation > post-translational histone modification > histone lysine methylation > class-I histone methyltransferase activities > PRC2 histone methylation complex > VRN/FIS/EMF core subcomplexes > component EMF2/VRN2/FIS2 (8); Chromatin organisation > post-translational histone modification > histone lysine methylation > class-I histone methyltransferase activities > PRC2 histone methylation complex > VRN/FIS/EMF core subcomplexes > catalytic component CLF/SWN/MEA (9)
